L-rhamnose degradation III in Paragemmobacter aquarius
Subsystem of Gemmobacter-aquarius (paromita98/RECONSTRUCTION-OF-GENOME-SCALE-METABOLIC-MODEL), a genome-scale metabolic model of Paragemmobacter aquarius. It holds 5 reactions and 2 genes.

- NAD + L-Rhamnofuranose <-> H+ + NADH + L-Rhamno-1,4-lactone in the cytosol. L-Rhamnofuranose:NAD+ 1-oxidoreductase (EC 1.1.1.173), encoded by NZ_CP028918_1_2012314_2013006 or NZ_CP028918_1_979265_978306.
- H2O + L-Rhamno-1,4-lactone <-> H+ + L-Rhamnonate in the cytosol. L-rhamno-1,4-lactone lactonohydrolase (EC 3.1.1.65), no gene assigned.
- L-Rhamnonate -> H2O + 2-Dehydro-3-deoxy-L-rhamnonate in the cytosol. L-Rhamnonate hydro-lyase (EC 4.2.1.90), no gene assigned.
- NAD + L-Fucose <-> H+ + NADH + L-Fucono-1,5-lactone in the cytosol. L-fucose:NAD+ 1-oxidoreductase (EC 1.1.1.173), encoded by NZ_CP028918_1_2012314_2013006 or NZ_CP028918_1_979265_978306.
- H2O + L-Fucono-1,5-lactone -> H+ + L-Fuconate in the cytosol. L-fuconolactone hydrolase (EC 3.1.1.65), no gene assigned.